Organism: Stenotrophomonas koreensis. Proteins placed by automatic annotation (unreviewed entries).

Sub-pathway: D-glyceraldehyde 3-phosphate and glycerone phosphate from D-glucose
Step 2 of 4: glucose-6-phosphate isomerase (EC 5.3.1.9). Genes: pgi (ABB25_04200, A0A0R0C1L0)
  alpha-D-glucose 6-phosphate = beta-D-fructose 6-phosphate [RHEA:11816]
Step 4 of 4: fructose-bisphosphate aldolase (EC 4.1.2.13). Genes: ABB25_00405 (A0A0R0C4N9)
  beta-D-fructose 1,6-bisphosphate = D-glyceraldehyde 3-phosphate + dihydroxyacetone phosphate [RHEA:14729]

Sub-pathway: D-glyceraldehyde 3-phosphate from glycerone phosphate
Step 1 of 1: triose-phosphate isomerase (EC 5.3.1.1). Genes: tpiA (ABB25_03665, A0A0R0BR93)
  D-glyceraldehyde 3-phosphate = dihydroxyacetone phosphate [RHEA:18585]

Sub-pathway: pyruvate from D-glyceraldehyde 3-phosphate
Step 2 of 5: phosphoglycerate kinase (EC 2.7.2.3). Genes: pgk (ABB25_00390, A0A0R0C439)
  (2R)-3-phosphoglycerate + ATP = (2R)-3-phospho-glyceroyl phosphate + ADP [RHEA:14801]
Step 3 of 5: phosphoglycerate mutase (2,3-diphosphoglycerate-dependent) (EC 5.4.2.11); phosphoglycerate mutase (2,3-diphosphoglycerate-independent) (EC 5.4.2.12). Genes: gpmA (ABB25_05530, A0A0R0C096)
  (2R)-2-phosphoglycerate = (2R)-3-phosphoglycerate [RHEA:15901]
Step 4 of 5: phosphopyruvate hydratase (EC 4.2.1.11). Genes: eno (ABB25_03965, A0A0R0BQU4)
  (2R)-2-phosphoglycerate = phosphoenolpyruvate + H2O [RHEA:10164]
Step 5 of 5: pyruvate kinase (EC 2.7.1.40). Genes: ABB25_00400 (A0A0R0BTY3)
  pyruvate + ATP = phosphoenolpyruvate + ADP + H(+) [RHEA:18157]

Pathway: glycolysis (carbohydrate degradation) in Stenotrophomonas koreensis.
